L-methionine biosynthesis via salvage pathway in Massiliimalia timonensis

Class: Amino-acid biosynthesis. Proteins placed by automatic annotation (unreviewed entries).

Other members. Genes: H8702_09645 (A0A8J6TQN5)
